Organism: Rickettsia peacockii str. Rustic. Proteins placed by automatic annotation (unreviewed entries).

Sub-pathway: lipid IV(A) from (3R)-3-hydroxytetradecanoyl-[acyl-carrier-protein] and UDP-N-acetyl-alpha-D-glucosamine
Step 2 of 6: UDP-3-O-acyl-N-acetylglucosamine deacetylase (EC 3.5.1.108). Genes: lpxC (RPR_02180, C4K132)
  a UDP-3-O-[(3R)-3-hydroxyacyl]-N-acetyl-alpha-D-glucosamine + H2O = a UDP-3-O-[(3R)-3-hydroxyacyl]-alpha-D-glucosamine + acetate [RHEA:67816]

Pathway: lipid IV(A) biosynthesis (glycolipid biosynthesis) in Rickettsia peacockii str. Rustic.
